Tryptophan metabolism - Solanum dulcamara (climbing nightshade)
KEGG pathway sdul00380
Organism: Solanum dulcamara (climbing nightshade) (Eukaryotes > Plants > Eudicots > Nightshade family)
The steps and any description are KEGG's general ones. This genome's genes are matched to them by orthology.
Class: Metabolism > Amino acid metabolism

## Melatonin biosynthesis, plants, tryptophan => serotonin => melatonin (module M00936, partly present)
(1) L-Tryptophan => Tryptamine. L-Tryptophan <=> Tryptamine + CO2 (R00685, EC 4.1.1.105, 4.1.1.28). Catalysed by aromatic-L-amino-acid/L-tryptophan decarboxylase: 129882700.
(2) Tryptamine => Serotonin. Reaction R12659. No gene is listed for this step.
(3) Serotonin => N-Acetylserotonin. Acetyl-CoA + Serotonin <=> CoA + N-Acetylserotonin (R02911, EC 2.3.1.87). Catalysed by aralkylamine N-acetyltransferase: 129877788, 129874474.
(4) N-Acetylserotonin => Melatonin. S-Adenosyl-L-methionine + N-Acetylserotonin <=> S-Adenosyl-L-homocysteine + Melatonin (R03130, EC 2.1.1.4). Catalysed by caffeic acid 3-O-methyltransferase / acetylserotonin O-methyltransferase / flavone 3'-O-methyltransferase: 129900050, 129900634, 129900817, 129877139, 129894354; acetylserotonin O-methyltransferase, plant: 129870561, 129871597, 129873876.

## Further reactions
  5-Hydroxy-L-tryptophan => Serotonin. 5-Hydroxy-L-tryptophan <=> Serotonin + CO2 (R02701, EC 4.1.1.28). Catalysed by aromatic-L-amino-acid/L-tryptophan decarboxylase: 129882700.
  3-Hydroxyanthranilate => Cinnavalininate. 2 3-Hydroxyanthranilate + 4 Oxygen <=> Cinnavalininate + 2 Superoxide + 2 Hydrogen peroxide + 2 H+ (R02670, EC 1.11.1.6). Catalysed by catalase: 129902081, 129871946, 129881620.
  Indole-3-acetate => 2-Oxoindole-3-acetate. Indole-3-acetate + 2-Oxoglutarate + Oxygen <=> 2-Oxoindole-3-acetate + Succinate + CO2 (R12501, EC 1.14.11.-). Catalysed by 2-oxoglutarate-dependent dioxygenase: 129876808, 129874855.
  Indole-3-acetaldehyde => Indole-3-acetate. Indole-3-acetaldehyde + NAD+ + H2O <=> Indole-3-acetate + NADH + H+ (R02678, EC 1.2.1.3). Catalysed by aldehyde dehydrogenase (NAD+): 129885064, 129889422, 129880324, 129894284, 129874101, 129874305, 129898661; aldehyde dehydrogenase family 7 member A1: 129894245.
  Indolepyruvate => Indole-3-acetate. Indolepyruvate + NADPH + H+ + Oxygen <=> Indole-3-acetate + NADP+ + H2O + CO2 (R10181, EC 1.14.13.168). Catalysed by indole-3-pyruvate monooxygenase: 129900265, 129900286, 129900536, 129888406, 129881686, 129881774, 129881775, 129881884, 129883583, 129883731, 129883732.
  Indolepyruvate => L-Tryptophan. L-Methionine + Indolepyruvate <=> 4-Methylthio-2-oxobutanoic acid + L-Tryptophan (R12055, EC 2.6.1.-). Catalysed by aromatic aminotransferase: 129894733.
  (Indol-3-yl)acetamide => Indole-3-acetate. (Indol-3-yl)acetamide + H2O <=> Indole-3-acetate + Ammonia (R03096, EC 3.5.1.4). Catalysed by amidase: 129902246, 129877467, 129884453.
  Indolylmethylthiohydroximate => Indolylmethyl-desulfoglucosinolate. Indolylmethylthiohydroximate + UDP-glucose <=> Indolylmethyl-desulfoglucosinolate + UDP (R08164, EC 2.4.1.195). Catalysed by N-hydroxythioamide S-beta-glucosyltransferase: 129880289, 129875286.
  L-Tryptophan => Indolepyruvate. L-Tryptophan + Pyruvate <=> Indolepyruvate + L-Alanine (R10180, EC 2.6.1.99). Catalysed by L-tryptophan---pyruvate aminotransferase: 129901600, 129896604, 129875655.
  2-Oxoadipate => Glutaryl-CoA. 2-Oxoadipate + CoA + NAD+ <=> Glutaryl-CoA + CO2 + NADH + H+ (R01933, EC 1.2.1.-). Catalysed by dihydrolipoyl dehydrogenase: 129886097, 129880918, 129880934, 129883518; 2-oxoglutarate dehydrogenase E2 component (dihydrolipoamide succinyltransferase): 129870365, 129892254.
  Crotonoyl-CoA => (S)-3-Hydroxybutanoyl-CoA. (S)-3-Hydroxybutanoyl-CoA <=> Crotonoyl-CoA + H2O (R03026, EC 4.2.1.17). Catalysed by enoyl-CoA hydratase: 129887364; enoyl-CoA hydratase / long-chain 3-hydroxyacyl-CoA dehydrogenase: 129879807.
  Acetoacetyl-CoA => Acetyl-CoA. 2 Acetyl-CoA <=> CoA + Acetoacetyl-CoA (R00238, EC 2.3.1.9). Catalysed by acetyl-CoA C-acetyltransferase: 129892212, 129880626, 129871302.
  5-Hydroxykynurenine => 5-Hydroxykynurenamine. 5-Hydroxykynurenamine + CO2 <=> 5-Hydroxykynurenine (R04909, EC 4.1.1.28). Catalysed by aromatic-L-amino-acid/L-tryptophan decarboxylase: 129882700.
  5-Hydroxyindoleacetaldehyde => 5-Hydroxyindoleacetate. 5-Hydroxyindoleacetaldehyde + NAD+ + H2O <=> 5-Hydroxyindoleacetate + H+ + NADH (R04903, EC 1.2.1.3). Catalysed by aldehyde dehydrogenase (NAD+): 129885064, 129889422, 129880324, 129894284, 129874101, 129874305, 129898661; aldehyde dehydrogenase family 7 member A1: 129894245.
